Organism: Hymenobacter jejuensis. Proteins placed by automatic annotation (unreviewed entries).

Sub-pathway: L-lysine from L-alpha-aminoadipate (fungal route)
Step 3 of 3: saccharopine dehydrogenase (NAD(+), L-lysine-forming) (EC 1.5.1.7). Genes: FHG12_10095 (A0A5B7ZZH1)
  L-saccharopine + NAD(+) + H2O = L-lysine + 2-oxoglutarate + NADH + H(+) [RHEA:12440]

Pathway: L-lysine biosynthesis via AAA pathway (amino-acid biosynthesis) in Hymenobacter jejuensis.
